Molybdopterin biosynthesis in Humisphaera borealis M1803

Genome GCF_015169395.1 (Planctomycetota); 9 of 12 orthologous groups present.

- ModA, ABC-type molybdate transport system, periplasmic component (COG0725): IPV69_RS26740 (WP_206292793.1, 516 aa)
- MoaA, GTP 3',8-cyclase MoaA (COG2896; EC 4.1.99.22): IPV69_RS24960 (WP_206292447.1, 347 aa)
  GTP + AH2 + S-adenosyl-L-methionine = (8S)-3',8-cyclo-7,8-dihydroguanosine 5'-triphosphate + 5'-deoxyadenosine + L-methionine + A + H(+)
- MoaC, Molybdenum cofactor biosynthesis enzyme MoaC (COG0315; EC 4.6.1.17): IPV69_RS16565 (WP_241179933.1, 170 aa)
  (8S)-3',8-cyclo-7,8-dihydroguanosine 5'-triphosphate = cyclic pyranopterin phosphate + diphosphate
- MoaE, Molybdopterin synthase catalytic subunit MoaE (COG0314; EC 2.8.1.12): IPV69_RS01005 (WP_206293047.1, 148 aa)
  2 [molybdopterin-synthase sulfur-carrier protein]-C-terminal-Gly-aminoethanethioate + cyclic pyranopterin phosphate + H2O = molybdopterin + 2 [molybdopterin-synthase sulfur-carrier protein]-C-terminal Gly-Gly + 2 H(+)
- MoaD, Molybdopterin synthase sulfur carrier subunit MoaD (COG1977; EC 2.8.1.12): IPV69_RS01010 (WP_206293048.1, 81 aa), IPV69_RS01130 (WP_206293072.1, 92 aa)
  2 [molybdopterin-synthase sulfur-carrier protein]-C-terminal-Gly-aminoethanethioate + cyclic pyranopterin phosphate + H2O = molybdopterin + 2 [molybdopterin-synthase sulfur-carrier protein]-C-terminal Gly-Gly + 2 H(+)
- MobA, Molybdopterin-guanine dinucleotide biosynthesis protein A (COG0746; EC 2.7.7.77): IPV69_RS19940 (WP_206291479.1, 201 aa)
  Mo-molybdopterin + GTP + H(+) = Mo-molybdopterin guanine dinucleotide + diphosphate
- ThiF, Molybdopterin biosynthesis adenylyltransferase (COG0476; EC 2.7.7.80): IPV69_RS06515 (WP_206294113.1, 439 aa), IPV69_RS12500 (WP_206295448.1, 476 aa), IPV69_RS21720 (WP_206291822.1, 437 aa), IPV69_RS25185 (WP_206292490.1, 382 aa), IPV69_RS26755 (WP_206292796.1, 255 aa)
  [molybdopterin-synthase sulfur-carrier protein]-C-terminal Gly-Gly + ATP + H(+) = [molybdopterin-synthase sulfur-carrier protein]-C-terminal Gly-Gly-AMP + diphosphate
- MoeA, Molybdopterin Mo-transferase (COG0303; EC 2.10.1.1): IPV69_RS16770 (WP_206290826.1, 433 aa)
  adenylyl-molybdopterin + molybdate = Mo-molybdopterin + AMP + H(+)
- MoaB, Molybdopterin adenylyltransferase MoaB/MogA (COG0521; EC 2.7.7.75): IPV69_RS25940 (WP_206292636.1, 168 aa)
  molybdopterin + ATP + H(+) = adenylyl-molybdopterin + diphosphate
Not found in this genome: ModB (COG4149), ModC (COG4148), MobB (COG1763)
